Organism: Aliidongia dinghuensis. Proteins placed by automatic annotation (unreviewed entries).

Sub-pathway: (R)-pantoate from 3-methyl-2-oxobutanoate
Step 1 of 2: 3-methyl-2-oxobutanoate hydroxymethyltransferase (EC 2.1.2.11). Genes: panB (GCM10011611_05240, A0A8J3E1U5)
  (6R)-5,10-methylene-5,6,7,8-tetrahydrofolate + 3-methyl-2-oxobutanoate + H2O = 2-dehydropantoate + (6S)-5,6,7,8-tetrahydrofolate [RHEA:11824]
Step 2 of 2: 2-dehydropantoate 2-reductase (EC 1.1.1.169). Genes: GCM10011611_09030 (A0A8J2YQN2), GCM10011611_25700 (A0A8J2YTT8), GCM10011611_62490 (A0A8J2YZT1), GCM10011611_41100 (A0A8J3E3J3), GCM10011611_55610 (A0A8J3E684)
  (R)-pantoate + NADP(+) = 2-dehydropantoate + NADPH + H(+) [RHEA:16233]

Sub-pathway: (R)-pantothenate from (R)-pantoate and beta-alanine
Step 1 of 1: pantoate--beta-alanine ligase (AMP-forming) (EC 6.3.2.1). Genes: panC (GCM10011611_30800, A0A8J2YUS3)
  (R)-pantoate + beta-alanine + ATP = (R)-pantothenate + AMP + diphosphate + H(+) [RHEA:10912]

Pathway: (R)-pantothenate biosynthesis (cofactor biosynthesis) in Aliidongia dinghuensis.
